Organism: Ziziphus jujuba
Source: PlantRegMap
Method: promoter motif matches that lie in conserved elements or pass the FunTFBS conservation filter

Targets with a functional binding site (FunTFBS) (106):
LOC107403406, LOC107403477, LOC107403887, LOC107404116, LOC107404416, LOC107404534, LOC107404881, LOC107405147, LOC107405736, LOC107405907, LOC107405942, LOC107406213, LOC107406261, LOC107406908, LOC107407454, LOC107407573, LOC107407592, LOC107409019, LOC107410413, LOC107410853, LOC107411204, LOC107411426, LOC107411979, LOC107412326, LOC107412347,
LOC107412378, LOC107412633, LOC107413000, LOC107413765, LOC107413767, LOC107413852, LOC107414054, LOC107414169, LOC107414277, LOC107414866, LOC107415392, LOC107415915, LOC107415935, LOC107416041, LOC107416330, LOC107416534, LOC107417535, LOC107418050, LOC107418449, LOC107418816, LOC107418848, LOC107418849, LOC107419222, LOC107419699, LOC107419898,
LOC107420060, LOC107420079, LOC107420281, LOC107420409, LOC107420456, LOC107420458, LOC107421043, LOC107421045, LOC107421307, LOC107421311, LOC107421897, LOC107422047, LOC107422058, LOC107423108, LOC107423901, LOC107424211, LOC107424968, LOC107425097, LOC107425270, LOC107425309, LOC107425504, LOC107425739, LOC107426696, LOC107427616, LOC107428751,
LOC107428839, LOC107428932, LOC107428959, LOC107429246, LOC107429711, LOC107430215, LOC107430305, LOC107430309, LOC107430483, LOC107430842, LOC107430850, LOC107430908, LOC107430914, LOC107431592, LOC107431716, LOC107431847, LOC107432220, LOC107432236, LOC107432295, LOC107432884, LOC107433001, LOC107433260, LOC107433408, LOC107433743, LOC107434097,
LOC107434189, LOC107434284, LOC107434640, LOC107435298, LOC107435904, TRNAL-AAG

Targets with a motif in a conserved element (208):
LOC107403797, LOC107403961, LOC107403978, LOC107403999, LOC107404215, LOC107404795, LOC107404796, LOC107404952, LOC107404953, LOC107405032, LOC107405073, LOC107405106, LOC107405272, LOC107405405, LOC107405763, LOC107406114, LOC107406131, LOC107406159, LOC107406712, LOC107406755, LOC107406764, LOC107406833, LOC107407343, LOC107407430, LOC107407497,
LOC107409892, LOC107410262, LOC107410336, LOC107410407, LOC107410708, LOC107410849, LOC107410850, LOC107411037, LOC107411171, LOC107411214, LOC107411450, LOC107411587, LOC107411981, LOC107412017, LOC107412025, LOC107412117, LOC107412133, LOC107412249, LOC107412608, LOC107412616, LOC107412734, LOC107412735, LOC107413040, LOC107413172, LOC107413481,
LOC107413702, LOC107413757, LOC107413779, LOC107414026, LOC107414072, LOC107414075, LOC107414154, LOC107414665, LOC107414755, LOC107414859, LOC107414871, LOC107414896, LOC107414904, LOC107415075, LOC107415153, LOC107415368, LOC107415462, LOC107415777, LOC107415930, LOC107415958, LOC107416009, LOC107416280, LOC107416338, LOC107416418, LOC107416520,
LOC107416778, LOC107416822, LOC107417018, LOC107417152, LOC107417220, LOC107417229, LOC107417378, LOC107417519, LOC107417619, LOC107417621, LOC107417948, LOC107418006, LOC107418264, LOC107418296, LOC107418415, LOC107418831, LOC107418850, LOC107418880, LOC107419103, LOC107419159, LOC107419901, LOC107419955, LOC107419974, LOC107420175, LOC107420231,
LOC107420266, LOC107420484, LOC107420880, LOC107420987, LOC107421051, LOC107421351, LOC107421360, LOC107421385, LOC107421668, LOC107421852, LOC107422035, LOC107422081, LOC107422132, LOC107422147, LOC107422302, LOC107422377, LOC107422538, LOC107422670, LOC107422839, LOC107422915, LOC107423043, LOC107423663, LOC107423909, LOC107423936, LOC107423964,
LOC107424264, LOC107424320, LOC107424551, LOC107424663, LOC107424816, LOC107425120, LOC107425254, LOC107425306, LOC107425316, LOC107425485, LOC107425576, LOC107425708, LOC107425751, LOC107425774, LOC107425782, LOC107425879, LOC107425927, LOC107426087, LOC107426454, LOC107427142, LOC107427292, LOC107427355, LOC107427460, LOC107427928, LOC107427995,
LOC107428018, LOC107428093, LOC107428258, LOC107428543, LOC107428691, LOC107429031, LOC107429055, LOC107429153, LOC107429382, LOC107429484, LOC107429563, LOC107429619, LOC107429636, LOC107429697, LOC107429864, LOC107430029, LOC107430062, LOC107430165, LOC107430166, LOC107430338, LOC107430532, LOC107430911, LOC107431260, LOC107431371, LOC107431480,
LOC107431532, LOC107431703, LOC107431855, LOC107431897, LOC107432046, LOC107432157, LOC107432193, LOC107432266, LOC107432327, LOC107432336, LOC107432347, LOC107432380, LOC107432394, LOC107432506, LOC107432550, LOC107432738, LOC107433201, LOC107433242, LOC107433405, LOC107433881, LOC107433895, LOC107434276, LOC107434481, LOC107434608, LOC107435024,
LOC107435039, LOC107435110, LOC107435461, LOC107435580, LOC107435968, TRNAA-AGC, TRNAR-CCG, TRNAW-CCA

Regulon: LOC107431108 targets
Product: dof zinc finger protein DOF5.1
